Organism: Takifugu rubripes. Proteins placed by automatic annotation (unreviewed entries).

Other members. Genes: acaca (H2TKQ9), acacb (H2URL8)

Pathway: malonyl-CoA biosynthesis (lipid metabolism) in Takifugu rubripes.
